Organism: Olea europaea
Source: MapMan bin assignment (PLAZA 5.0)

Genes assigned to this bin (1):
- Oeu036424.1

MapMan bin: Cellular respiration > oxidative phosphorylation > cytochrome c oxidase complex > accessory assembly components > component COX15
Identifier: 2.4.5.2.3
Parent bin: Cellular respiration > oxidative phosphorylation > cytochrome c oxidase complex > accessory assembly components
